A KEGG organism pathway
Organism: Brevundimonas pondensis (Prokaryotes > Bacteria > Alphaproteobacteria > Brevundimonas)
Derived from the reference map by orthology, which does not show that the pathway is active here.

## Interactions and regulation (reference wiring, genes placed by orthology)
Key: -> activation, -| inhibition, => induced expression, =| repressed expression, --- binding, -+- dissociation, ..> indirect effect, -/- lost interaction, ... state change.
IFE19_02345 [acrA]/IFE19_06235 [acrA] --- IFE19_02340 [acrB]/IFE19_06240 [acrB]
the complex of IFE19_02345 [acrA]/IFE19_06235 [acrA] + IFE19_02340 [acrB]/IFE19_06240 [acrB] --- IFE19_07910 [tolC]/IFE19_08520 [tolC]/IFE19_13290 [tolC]
lpxA -> KDO2-lipid A

## Genes
IFE19_07075: N-acetylmuramoyl-L-alanine amidase [K01448; EC 3.5.1.28]
IFE19_00510: trypsin-like peptidase domain-containing protein [K04771; EC 3.4.21.107]
IFE19_02705: Do family serine endopeptidase [K04771; EC 3.4.21.107]
IFE19_02345: efflux RND transporter periplasmic adaptor subunit [K03585]
IFE19_06235: efflux RND transporter periplasmic adaptor subunit [K03585]
IFE19_02340: efflux RND transporter permease subunit [K18138]
IFE19_06240: efflux RND transporter permease subunit [K18138]
IFE19_07910: TolC family outer membrane protein [K12340]
IFE19_08520: TolC family protein [K12340]
IFE19_13290: TolC family protein [K12340]
lpxA (IFE19_09075): acyl-ACP--UDP-N-acetylglucosamine O-acyltransferase [K00677; EC 2.3.1.129]
IFE19_17465: bifunctional lysylphosphatidylglycerol flippase/synthetase MprF [K14205; EC 2.3.2.3]

This pathway is Cationic antimicrobial peptide (CAMP) resistance - Brevundimonas pondensis.
KEGG pathway bpon01503
Class: Human Diseases > Drug resistance: antimicrobial
